LOC104805146 targets
Tarenaya hassleriana, PlantRegMap

Product: uncharacterized LOC104805146
Method: promoter motif matches that lie in conserved elements or pass the FunTFBS conservation filter

Targets with a functional binding site (FunTFBS) (152):
LOC104798397, LOC104798606, LOC104798734, LOC104798788, LOC104798932, LOC104798961, LOC104799436, LOC104799495, LOC104799530, LOC104800233, LOC104800925, LOC104800935, LOC104801006, LOC104801395, LOC104801451, LOC104801825, LOC104801873, LOC104801884, LOC104801911, LOC104801913, LOC104802026, LOC104802052, LOC104802478, LOC104802493, LOC104802704,
LOC104802916, LOC104803044, LOC104803061, LOC104803143, LOC104803222, LOC104803316, LOC104803330, LOC104803730, LOC104803811, LOC104803888, LOC104803897, LOC104803975, LOC104804425, LOC104804817, LOC104805080, LOC104805252, LOC104805354, LOC104805578, LOC104806317, LOC104806330, LOC104806635, LOC104806784, LOC104806788, LOC104807403, LOC104807453,
LOC104807701, LOC104807937, LOC104808596, LOC104808815, LOC104808961, LOC104809050, LOC104809061, LOC104809588, LOC104809907, LOC104810241, LOC104810326, LOC104810458, LOC104810642, LOC104811168, LOC104811278, LOC104811635, LOC104811653, LOC104811758, LOC104812031, LOC104812032, LOC104812174, LOC104812304, LOC104812352, LOC104812797, LOC104813100,
LOC104813579, LOC104813766, LOC104814760, LOC104814864, LOC104814896, LOC104815023, LOC104815308, LOC104815929, LOC104816020, LOC104816182, LOC104816218, LOC104816267, LOC104816288, LOC104816493, LOC104816520, LOC104817023, LOC104817035, LOC104817164, LOC104817220, LOC104817256, LOC104817337, LOC104817477, LOC104817600, LOC104818369, LOC104818370,
LOC104818746, LOC104818790, LOC104819021, LOC104819042, LOC104819247, LOC104819317, LOC104819383, LOC104819385, LOC104819558, LOC104819870, LOC104819917, LOC104819969, LOC104820375, LOC104820376, LOC104820406, LOC104820595, LOC104820884, LOC104820953, LOC104820993, LOC104820999, LOC104821223, LOC104821239, LOC104821244, LOC104822177, LOC104822311,
LOC104822452, LOC104822590, LOC104822663, LOC104822742, LOC104823320, LOC104823705, LOC104823854, LOC104823941, LOC104823958, LOC104824027, LOC104824337, LOC104824380, LOC104824412, LOC104824413, LOC104824434, LOC104825006, LOC104825381, LOC104825702, LOC104825859, LOC104825966, LOC104826205, LOC104826874, LOC104826976, LOC104827092, LOC104827398,
LOC104827590, TRNAN-GUU

Targets with a motif in a conserved element (348):
LOC104818261, LOC104809326, LOC104817461, LOC104800244, LOC104818490, LOC104802828, LOC104825582, LOC104826231, LOC104819698, LOC104821397, LOC104807307, LOC104819024, LOC104804818, LOC104800963, LOC104803012, LOC104802108, LOC104808078, LOC104826230, LOC104813578, LOC104822069, TRNAD-GUC, LOC104810925, LOC104824298, LOC104811788, LOC104809984,
LOC104800757, LOC104817467, LOC104817689, LOC104818253, LOC104798521, LOC104820488, LOC104805951, LOC104820530, LOC104822564, LOC104817102, LOC104818077, LOC104802136, LOC104808732, LOC104805050, LOC104800427, LOC104801997, LOC104804821, LOC104800818, TRNAH-GUG, LOC104812384, LOC104827426, LOC104823122, LOC104805082, LOC104816457, LOC104804692,
LOC104827402, LOC104826559, LOC104800296, LOC104820678, LOC104824371, LOC104826945, LOC104807835, LOC104803463, LOC104818455, LOC104813495, LOC104827603, LOC104824752, LOC104800558, LOC104827114, LOC104821296, LOC104801952, LOC104806204, LOC104810101, LOC104807782, LOC104804858, LOC104800929, LOC104823155, LOC104824399, LOC104818041, LOC104800791,
LOC104798471, LOC104826907, LOC104815927, LOC104818086, LOC104819524, LOC104824080, LOC104823363, LOC104827390, LOC104827079, LOC104823022, LOC104798525, LOC104809338, TRNAL-UAA, LOC104805099, LOC104807261, LOC104802890, LOC104808137, LOC104816419, LOC104814473, LOC104804487, LOC104802509, LOC104818222, LOC104821292, LOC104802481, LOC104826946,
LOC104806689, LOC104811784, LOC104824465, LOC104817312, LOC104803765, LOC104821663, LOC104827177, LOC104824645, LOC104802022, LOC104822169, LOC104801994, LOC104811687, LOC104806621, LOC104824301, LOC104821367, LOC104801800, LOC104809056, LOC104825208, LOC104813245, LOC104826037, LOC104825195, LOC104806721, LOC104818872, LOC104820216, LOC104804585,
LOC104798357, LOC104801984, TRNAV-AAC, LOC104805710, LOC104814496, LOC104798343, LOC104817970, LOC104822226, LOC104817971, LOC104808223, LOC104821448, LOC104812616, LOC104799035, LOC104811614, LOC104800994, LOC104810339, LOC104802525, LOC104807720, LOC104820251, LOC104805952, LOC104812978, LOC104814074, LOC104802102, LOC104814382, LOC104798619,
LOC104823079, LOC104808724, LOC104808868, LOC104805739, LOC104798618, LOC104808786, LOC104805711, LOC104807397, LOC104821171, LOC104811970, LOC104806690, LOC104821558, LOC104813017, LOC104824571, LOC104826902, LOC104826955, LOC104827702, TRNAW-CCA, LOC104826038, LOC104799143, LOC104825042, LOC104818638, LOC104808428, LOC104806763, LOC104804309,
LOC104803260, LOC104815780, LOC104812618, LOC104802618, LOC104818849, LOC104808534, LOC104822565, LOC104814436, LOC104820551, LOC104807550, LOC104826604, LOC104827593, LOC104812077, LOC104806447, TRNAL-AAG, LOC104804192, LOC104814531, LOC104801720, LOC104810926, LOC104825420, LOC104807590, LOC104823273, LOC104819749, LOC104804696, LOC104805049,
LOC104818899, LOC104822974, LOC104824825, LOC104827287, LOC104809318, LOC104817171, LOC104798500, LOC104814424, LOC104815984, LOC104813677, LOC104799472, LOC104808761, LOC104815036, LOC104815813, LOC104798715, LOC104802884, LOC104802959, LOC104803526, LOC104813633, LOC104801356, LOC104806115, LOC104808260, LOC104798690, LOC104801976, LOC104811287,
LOC104823710, LOC104818622, LOC104810987, LOC104818897, LOC104825165, LOC104804379, LOC104808722, LOC104820861, LOC104818043, LOC104822494, LOC104800852, LOC104827655, LOC104809756, LOC104813761, LOC104827178, LOC104800311, LOC104827631, LOC104800831, LOC104816584, LOC104803000, LOC104819614, LOC104804815, LOC104814633, LOC104819097, LOC104826563,
LOC104801011, LOC104826884, LOC104816973, LOC104822747, LOC104826732, LOC104826096, LOC104806569, LOC104799273, LOC104808222, LOC104815513, LOC104801189, LOC104823692, LOC104820911, LOC104801005, LOC104816630, LOC104823256, LOC104822809, LOC104827181, LOC104802771, LOC104825918, TRNAF-GAA, LOC104815484, LOC104819095, LOC104818031, LOC104799737,
LOC104805083, LOC104820877, LOC104806771, LOC104814372, LOC104827645, LOC104818162, LOC104807419, LOC104812907, LOC104807489, LOC104803607, LOC104809510, LOC104825919, LOC104799343, LOC104808768, LOC104815797, LOC104801019, LOC104815501, LOC104807246, LOC104808872, LOC104813652, LOC104815033, LOC104801887, LOC104801975, LOC104811689, LOC104826918,
LOC104819748, LOC104807589, LOC104819756, LOC104827604, LOC104819022, LOC104813352, LOC104808175, LOC104823984, LOC104823519, LOC104804865, LOC104805257, LOC104812566, LOC104804502, LOC104826653, LOC104812911, LOC104819195, LOC104803713, LOC104821227, LOC104817010, LOC104811449, LOC104820500, LOC104806682, LOC104800676, LOC104801235, LOC104825245,
LOC104802092, LOC104817025, LOC104822166, LOC104814494, LOC104815292, LOC104825160, LOC104804305, LOC104804749, LOC104821236, LOC104820875, LOC104805326, LOC104810083, LOC104824378, LOC104819657, LOC104817957, LOC104821295, LOC104810952, LOC104824936, LOC104799532, LOC104823447, LOC104801914, LOC104807753, LOC104815697
